L-proline biosynthesis in Streptomyces diastatochromogenes

Class: Amino-acid biosynthesis. Proteins placed by automatic annotation (unreviewed entries).

Sub-pathway: L-glutamate 5-semialdehyde from L-glutamate
Step 1 of 2: glutamate 5-kinase (EC 2.7.2.11). Genes: proB (BEK98_36225, A0A233S2E1)
  L-glutamate + ATP = L-glutamyl 5-phosphate + ADP [RHEA:14877]
Step 2 of 2: glutamate-5-semialdehyde dehydrogenase (EC 1.2.1.41). Genes: proA (BEK98_36215, A0A233S2E4)
  L-glutamate 5-semialdehyde + phosphate + NADP(+) = L-glutamyl 5-phosphate + NADPH + H(+) [RHEA:19541]

Sub-pathway: L-proline from L-glutamate 5-semialdehyde
Step 1 of 1: pyrroline-5-carboxylate reductase (EC 1.5.1.2). Genes: proC (BEK98_21160, A0A233SD56)
  L-proline + NAD(+) = (S)-1-pyrroline-5-carboxylate + NADH + 2 H(+) [RHEA:14105]
  L-proline + NADP(+) = (S)-1-pyrroline-5-carboxylate + NADPH + 2 H(+) [RHEA:14109]

Not placed at a step:
Other members. Genes: BEK98_37760 (A0A233S1H1), BEK98_06250 (A0A233SS30)
